Taurine and hypotaurine metabolism - Clostridium felsineum DSM 794
KEGG pathway cfb00430
Organism: Clostridium felsineum DSM 794 (Prokaryotes > Bacteria > Clostridia > Clostridium)
The steps and any description are KEGG's general ones. This genome's genes are matched to them by orthology.
Class: Metabolism > Metabolism of other amino acids

[Phosphate acetyltransferase-acetate kinase pathway, acetyl-CoA => acetate (module M00579, complete in this genome)]
(1) Acetyl-CoA <=> Acetyl phosphate. Acetyl-CoA + Orthophosphate <=> CoA + Acetyl phosphate (R00230, EC 2.3.1.8). Catalysed by phosphate acetyltransferase: pta_2 (CLFE_022120).
(2) Acetyl phosphate <=> Acetate. ATP + Acetate <=> ADP + Acetyl phosphate (R00315, EC 2.7.2.1). Catalysed by acetate kinase: ackA (CLFE_022130).

[Modules complete in this genome]
- Phosphate acetyltransferase-acetate kinase pathway, acetyl-CoA => acetate (M00579)
